Glyoxylate cycle in Gordonia soli NBRC 108243

Class: Carbohydrate metabolism. Proteins placed by automatic annotation (unreviewed entries).

Sub-pathway: (S)-malate from isocitrate
Step 2 of 2: malate synthase (EC 2.3.3.9). Genes: glcB (GS4_26_01340, M0QN21)
  glyoxylate + acetyl-CoA + H2O = (S)-malate + CoA + H(+) [RHEA:18181]
